(R)-pantothenate biosynthesis in Erythrobacter mangrovi

Class: Cofactor biosynthesis. Proteins placed by automatic annotation (unreviewed entries).

Sub-pathway: (R)-pantoate from 3-methyl-2-oxobutanoate
Step 1 of 2: 3-methyl-2-oxobutanoate hydroxymethyltransferase (EC 2.1.2.11). Genes: panB (HQR01_13625, A0A7D3XJU5), panB (HQR01_08735, A0A7D4BGE3)
  (6R)-5,10-methylene-5,6,7,8-tetrahydrofolate + 3-methyl-2-oxobutanoate + H2O = 2-dehydropantoate + (6S)-5,6,7,8-tetrahydrofolate [RHEA:11824]

Sub-pathway: (R)-pantothenate from (R)-pantoate and beta-alanine
Step 1 of 1: pantoate--beta-alanine ligase (AMP-forming) (EC 6.3.2.1). Genes: panC (HQR01_06215, A0A7D3XHB8)
  (R)-pantoate + beta-alanine + ATP = (R)-pantothenate + AMP + diphosphate + H(+) [RHEA:10912]
